Organism: Agrobacterium oryzihabitans. Proteins placed by automatic annotation (unreviewed entries).

Sub-pathway: XMP from xanthine
Step 1 of 1: xanthine phosphoribosyltransferase (EC 2.4.2.22); hypoxanthine phosphoribosyltransferase (EC 2.4.2.8). Genes: gpt (G3A56_01445, A0A7L5BD58)
  XMP + diphosphate = xanthine + 5-phospho-alpha-D-ribose 1-diphosphate [RHEA:10800]
  IMP + diphosphate = hypoxanthine + 5-phospho-alpha-D-ribose 1-diphosphate [RHEA:17973]
  GMP + diphosphate = guanine + 5-phospho-alpha-D-ribose 1-diphosphate [RHEA:25424]

Pathway: XMP biosynthesis via salvage pathway (purine metabolism) in Agrobacterium oryzihabitans.
